Organism: Musa acuminata
Source: MapMan bin assignment (PLAZA 5.0)

Genes assigned to this bin (1):
- Ma11_g11310

MapMan bin: Cell cycle organisation > mitosis and meiosis > meiotic recombination > meiotic initiation > chromosome axis protein (ASY3)
Identifier: 13.3.5.1.5
Parent bin: Cell cycle organisation > mitosis and meiosis > meiotic recombination > meiotic initiation
